Organism: Rosa chinensis
Source: RchinensisCyc enzyme list, placed on PMN pathways by enzyme name (computationally predicted pathway/genome database)

Reactions in order:
1. uroporphyrinogen-III + 4 H+ => coproporphyrinogen III + 4 CO2 (EC 4.1.1.37)
   enzyme: uroporphyrinogen decarboxylase, encoded by RcHm_v2.0_Chr5g0030981, RcHm_v2.0_Chr1g0371761
2. coproporphyrinogen III + dioxygen + 2 H+ => protoporphyrinogen IX + 2 CO2 + 2 H2O (EC 1.3.3.3)
   enzyme: coproporphyrinogen III oxidase, encoded by RcHm_v2.0_Chr6g0298511, RcHm_v2.0_Chr2g0153001
3. protoporphyrinogen IX + 3 dioxygen => protoporphyrin IX + 3 hydrogen peroxide (EC 1.3.3.4)
   enzyme: protoporphyrinogen oxidase, encoded by RcHm_v2.0_Chr2g0174871, RcHm_v2.0_Chr2g0174941, RcHm_v2.0_Chr5g0072531, RcHm_v2.0_Chr3g0485661
4. protoporphyrin IX + Fe2+ => protoheme + 2 H+ (EC 4.98.1.1; location: periplasm (sensu Gram-negative Bacteria), cytosol)
   enzyme: ferrochelatase, encoded by RcHm_v2.0_Chr3g0448431, RcHm_v2.0_Chr6g0310621, RcHm_v2.0_Chr6g0272541, RcHm_v2.0_Chr4g0431431, RcHm_v2.0_Chr7g0201951

Genes (13): RcHm_v2.0_Chr5g0030981, RcHm_v2.0_Chr1g0371761, RcHm_v2.0_Chr6g0298511, RcHm_v2.0_Chr2g0153001, RcHm_v2.0_Chr2g0174871, RcHm_v2.0_Chr2g0174941, RcHm_v2.0_Chr5g0072531, RcHm_v2.0_Chr3g0485661, RcHm_v2.0_Chr3g0448431, RcHm_v2.0_Chr6g0310621, RcHm_v2.0_Chr6g0272541, RcHm_v2.0_Chr4g0431431, RcHm_v2.0_Chr7g0201951

Pathway name: heme b biosynthesis I (aerobic)

Identifier: HEME-BIOSYNTHESIS-II
Pathway class: Heme b Biosynthesis
Part of: superpathay of heme b biosynthesis from glutamate
Linked pathways: heme b -> protoheme + (2E,6E)-farnesyl diphosphate + H2O => ferroheme o + diphosphate; uroporphyrinogen-III -> tetrapyrrole biosynthesis I (from glutamate)
Evidence in the reference record: experimental

Summary (from the reference record of this pathway):
General background: Heme (protoheme, heme b) is an iron-containing prosthetic group found in many essential proteins including cytochromes and heme-containing globins. It is a porphyrin member of the cyclic tetrapyrroles. It is biosynthesized as protoheme, but different derivatives of protoheme can be formed that differ in modifications to the porphyrin ring, including how it is bound to the protein, such as for instance in heme o or heme d. The protoheme biosynthetic pathway shown here for plants is generally found in archae and some bacteria (including ECOLI) [PMID 13680202] [PMID 12177321] [PMID 16093570]. In all these organisms the tetrapyrrole biosynthesis pathway starts with glutamate (see tetrapyrrole biosynthesis I (from glutamate)). Plants biosynthesize heme and compounds derived from heme via glutamate for various biological functions such as photosynthetic and respiratory cytochromes (energy transduction), oxidases (catalase, peroxidase) employed for scavenging reactive oxygen species (ROS), hemoglobin including leghemoglobin (oxygen homeostasis) and cytochrome P450 for the production of specialized (secondary) metabolites [PMID 17416636]. There is a similar pathway for the biosynthesis of heme in E.coli and several other species of bacteria. However, it includes an enzyme, anaerobic coproporphyrinogen III oxidase (EC 1.3.99.22), that can catalyze the transition from coproporphyrinogen III to protoporphyrinogen IX without the need for molecular oxygen. This enzyme is found in many bacteria, but does not appear to be present in archaea or eukarya (the only reference for the enzyme in a eukaryote is in the organism Tetrahymena thermophila, but this finding is based on sequence analysis alone, and has not been verified biochemically) [PMID 12114526]. About the pathway: There are several branchpoints along the way from glutamate to heme that give rise to various other essential, structural related compounds of heme. One branch point at uroporphyrinogen-III leads to biosynthesis of siroheme (see siroheme biosynthesis), a heme-like prosthetic group that is found in only two but indispensable plant enzymes, sulfite and nitrite reductases [PMID 9006913]. A second branch point at protoporphyrin IX leads to biosynthesis of chlorophyll in plants (see 3,8-divinyl-chlorophyllide a biosynthesis I (aerobic, light-dependent)) and bacteriochlorophyll in photosynthetic bacteria. Two enzymes at that branchpoint, i.e. ferrochelatase [PMID 17416636] and Mg-chelatase decide whether protoporphyrin IX is channeled towards Mg-containing chlorophyllides or Fe-containing hemes. The two ferrochelatases (FC1 and FC2) found in Arabidopsis thaliana have been identified and characterized. The difference in expression pattern and localization between the two ferrochelatases has been interpreted as a division of the corresponding function. FC1 has been shown to be co-expressed with the entry enzyme of the tetrapyrrole biosynthesis I (from glutamate), i.e. glutamyl-tRNA reductase (HEMA2) and is involved under normal conditions in heme biosynthesis in non-photosynthetic tissues. However, under oxidative stress, FC1 together with HEMA2 is induced in photosynthetic tissues and contributes to heme supply for defensive hemoproteins such as cytochrome P450's. The other cooperative pair, i.e. FC2 and HEMA1 is involved under normal conditions in heme biosynthesis in photosynthetic tissues [PMID 17416636]. Two more enzymes involved in the heme biosynthesis have been characterized in Arabidopsis thaliana so far. Coproporphyrinogen III oxidase, which forms protoporphyrinogen IX by oxidative decarboxylation and protoporphyrinogen oxidase generating protoporphyrin IX the aforementioned branchpoint compound of the pathway [PMID 8982084].
